# Biosynthesis of various antibiotics - Alkalihalobacillus phoenicis
KEGG pathway aphe00998
Organism: Alkalihalobacillus phoenicis (Prokaryotes > Bacteria > Bacilli > Alkalihalobacillus)
Derived from the reference map by orthology, which does not show that the pathway is active here.
Only part of this genome's gene assignments is listed here.
Class: Metabolism > Biosynthesis of other secondary metabolites

[Reactions]
- Anthraniloyl-CoA => 2-Methylquinolin-4-ol. Anthraniloyl-CoA + 2 Malonyl-CoA <=> 2-Methylquinolin-4-ol + 3 CO2 + 3 CoA (R12049, EC 2.3.1.-). Catalysed by acyl carrier protein: acpP (AA0017_05360).
